protocatechuate degradation I (meta-cleavage pathway) in Corynebacterium pseudopelargi
Subsystem of Corynebacterium-Pseudopelargi (paromita98/RECONSTRUCTION-OF-GENOME-SCALE-METABOLIC-MODEL), a genome-scale metabolic model of Corynebacterium pseudopelargi. It holds 4 reactions and 6 genes.

1. oxaloacetate carboxy-lyase (pyruvate-forming), EC 4.1.1.112, 4.1.1.3, 7.2.4.2
   H+ + Oxaloacetate → CO2 + Pyruvate  (cytosol)
   Genes: NZ_CP033898_1_1766425_1764956 or NZ_CP033898_1_1857706_1854335
   KEGG R00217; MetaNetX MNXR102097

2. D-4-Hydroxy-2-oxoglutarate glyoxylate-lyase, EC 4.1.1.112, 4.1.1.3, 7.2.4.2
   (2R)-2-hydroxy-4-oxopentanedioate ⇌ Pyruvate + Glyoxalate  (cytosol)
   Genes: NZ_CP033898_1_1766425_1764956 or NZ_CP033898_1_1857706_1854335

3. methyloxaloacetate carboxy-lyase (2-oxobutanoate-forming), EC 4.1.1.112, 4.1.1.3, 7.2.4.2
   H+ + Methyloxaloacetate → CO2 + 2-Oxobutyrate  (cytosol)
   Genes: NZ_CP033898_1_1766425_1764956 or NZ_CP033898_1_1857706_1854335
   KEGG R00995; MetaNetX MNXR106780

4. 5-carboxymethyl-2-hydroxymuconic-semialdehyde:NAD+ oxidoreductase, EC 1.2.1.60
   H2O + NAD + 5-Carboxymethyl-2-hydroxymuconic semialdehyde ⇌ 2 H+ + NADH + 5-Carboxymethyl-2-hydroxymuconate  (cytosol)
   Genes: NZ_CP033898_1_149869_148412 or NZ_CP033898_1_1668525_1667101 or NZ_CP033898_1_1733882_1732407 or NZ_CP033898_1_1740708_1742099
   KEGG R04418; MetaNetX MNXR94997